One subsystem of AGORA2 Dechlorosoma suillum PS, a genome-scale metabolic model of Dechlorosoma suillum PS, version 2.01: 11 reactions and 9 genes.

1. 3-methyl-2-oxobutanoate hydroxymethyltransferase, EC 2.1.2.11
   3-methyl-2-oxobutanoate + H2O + 5,10-Methylenetetrahydrofolate => 2-Dehydropantoate + 5,6,7,8-Tetrahydrofolate  (cytosol)
   Genes: DSUI_RS07175
   MetaNetX MNXR3626

2. 2 dehydropantoate 2 reductase, EC 1.1.1.169
   2-Dehydropantoate + H+ + NADPH <=> NADP+ + (R)-Pantoate  (cytosol)
   Genes: DSUI_RS17295
   MetaNetX MNXR1788

3. pantothenate synthase, EC 6.3.2.1
   beta-alanine + ATP + (R)-Pantoate => AMP + H+ + (R)-Pantothenate + Diphosphate  (cytosol)
   Genes: DSUI_RS07170
   MetaNetX MNXR4088

4. Pantothenate Kinase, EC 2.7.1.33
   ATP + (R)-Pantothenate => D-4-Phosphopantothenate + ADP + H+  (cytosol)
   Genes: DSUI_RS05090
   Rhea 16376; KEGG R03018; MetaNetX MNXR103050

5. Phosphopantothenate-Cysteine Ligase, EC 6.3.2.-, 6.3.2.5
   D-4-Phosphopantothenate + ATP + L-cysteine => N-((R)-4-Phosphopantothenoyl)-L-cysteine + AMP + H+ + Diphosphate  (cytosol)
   Genes: DSUI_RS07490
   Rhea 25159; KEGG R04230; MetaNetX MNXR103120

6. Phosphopantothenoylcysteine Decarboxylase, EC 4.1.1.36
   N-((R)-4-Phosphopantothenoyl)-L-cysteine + H+ => CO2 + Pantetheine 4-phosphate  (cytosol)
   Genes: DSUI_RS07490 and DSUI_RS07490
   Rhea 16796; KEGG R03269; MetaNetX MNXR103098

7. Phosphopantetheine Adenylyltransferase (Ec 2.7.7.3)
   ATP + H+ + Pantetheine 4-phosphate => Dephospho-CoA + Diphosphate  (cytosol)
   Genes: DSUI_RS04965
   MetaNetX MNXR4514

8. Dephospho Coenzyme A Kinase, EC 2.7.1.24
   ATP + Dephospho-CoA => ADP + CoA + H+  (cytosol)
   Genes: DSUI_RS05105
   Rhea 18248; KEGG R00130; MetaNetX MNXR97762

9. (R)-4-Phosphopantothenate:L-Cysteine Ligase Ec:6.3.2.5
   D-4-Phosphopantothenate + CTP + L-cysteine => N-((R)-4-Phosphopantothenoyl)-L-cysteine + CMP + H+ + Diphosphate  (cytosol)
   Genes: DSUI_RS07490
   MetaNetX MNXR4400

10. acyl-carrier protein synthase, EC 2.7.8.7
   apoprotein + CoA => acyl carrier protein + H+ + adenosine 3,5-bismonophosphate(4-)  (cytosol)
   Genes: DSUI_RS12005
   MetaNetX MNXR81542

11. [acyl-carrier-protein] phosphodiesterase, EC 3.1.4.14
   acyl carrier protein + H2O => apoprotein + H+ + Pantetheine 4-phosphate  (cytosol)
   Genes: DSUI_RS18315
   MetaNetX MNXR81549

Genes: DSUI_RS12005, DSUI_RS18315, DSUI_RS05105, DSUI_RS17295, DSUI_RS07175, DSUI_RS07170, DSUI_RS05090, DSUI_RS07490, DSUI_RS04965

Subsystem: CoA synthesis